Thiamine diphosphate biosynthesis in Alloscardovia omnicolens F0580

Class: Cofactor biosynthesis. Proteins placed by automatic annotation (unreviewed entries).

Sub-pathway: 4-amino-2-methyl-5-diphosphomethylpyrimidine from 5-amino-1-(5-phospho-D-ribosyl)imidazole
Step 2 of 3: hydroxymethylpyrimidine kinase (EC 2.7.1.49); phosphooxymethylpyrimidine kinase (EC 2.7.4.7). Genes: HMPREF9244_00703 (U1QUC1)
  4-amino-5-hydroxymethyl-2-methylpyrimidine + ATP = 4-amino-2-methyl-5-(phosphooxymethyl)pyrimidine + ADP + H(+) [RHEA:23096]
  4-amino-2-methyl-5-(phosphooxymethyl)pyrimidine + ATP = 4-amino-2-methyl-5-(diphosphooxymethyl)pyrimidine + ADP [RHEA:19893]

Sub-pathway: 4-methyl-5-(2-phosphoethyl)-thiazole from 5-(2-hydroxyethyl)-4-methylthiazole
Step 1 of 1: hydroxyethylthiazole kinase (EC 2.7.1.50). Genes: thiM (HMPREF9244_00700, U1SK37)
  5-(2-hydroxyethyl)-4-methylthiazole + ATP = 4-methyl-5-(2-phosphooxyethyl)-thiazole + ADP + H(+) [RHEA:24212]

Sub-pathway: thiamine phosphate from 4-amino-2-methyl-5-diphosphomethylpyrimidine and 4-methyl-5-(2-phosphoethyl)-thiazole
Step 1 of 1: thiamine phosphate synthase (EC 2.5.1.3). Genes: thiE (HMPREF9244_00701, U1SGE3)
  4-methyl-5-(2-phosphooxyethyl)-thiazole + 4-amino-2-methyl-5-(diphosphooxymethyl)pyrimidine + H(+) = thiamine phosphate + diphosphate [RHEA:22328]
  2-[(2R,5Z)-2-carboxy-4-methylthiazol-5(2H)-ylidene]ethyl phosphate + 4-amino-2-methyl-5-(diphosphooxymethyl)pyrimidine + 2 H(+) = thiamine phosphate + CO2 + diphosphate [RHEA:47844]
  2-(2-carboxy-4-methylthiazol-5-yl)ethyl phosphate + 4-amino-2-methyl-5-(diphosphooxymethyl)pyrimidine + 2 H(+) = thiamine phosphate + CO2 + diphosphate [RHEA:47848]

Not placed at a step:
Member: aminopyrimidine aminohydrolase (EC 3.5.99.2). Genes: HMPREF9244_01315 (U1R9K1)
  4-amino-5-aminomethyl-2-methylpyrimidine + H2O = 4-amino-5-hydroxymethyl-2-methylpyrimidine + NH4(+) [RHEA:31799]
  thiamine + H2O = 5-(2-hydroxyethyl)-4-methylthiazole + 4-amino-5-hydroxymethyl-2-methylpyrimidine + H(+) [RHEA:17509]
Other members. Genes: HMPREF9244_00704 (U1RAI0)
